Disease: primary autosomal recessive microcephaly 12
Species: Mus musculus
Database: Rat Genome Database disease ontology annotations
Description: A primary autosomal recessive microcephaly that has material basis in homozygous or compound heterozygous mutation in the CDK6 gene on chromosome 7q21.
Identifier: DOID:0070284
Synonyms: CDK6-related condition; MCPH12
Parent terms: is a autosomal recessive primary microcephaly
Evidence codes: ISO sequence orthology

Genes annotated directly (1):
- Cdk6 (cyclin dependent kinase 6): ISO from OMIM; ISO from ClinVar PMID:25741868
